Glycolysis in Sulfuriferula AH1

Genome GCF_002162035.1 (Betaproteobacteria); 11 of 18 orthologous groups present.

- Glk, Glucokinase (COG0837; EC 2.7.1.2): CAP31_RS10315 (WP_223247251.1, 343 aa)
  D-glucose + ATP = D-glucose 6-phosphate + ADP + H(+)
- Pgi, Glucose-6-phosphate isomerase (COG0166; EC 5.3.1.9): CAP31_RS05800 (WP_087446672.1, 548 aa), CAP31_RS10320 (WP_087447450.1, 550 aa)
  alpha-D-glucose 6-phosphate = beta-D-fructose 6-phosphate
- RbsK, 6-phosphofructokinase, ribokinase family (COG0524; EC 2.7.1.11): CAP31_RS09855 (WP_087448348.1, 306 aa), CAP31_RS12330 (WP_087447807.1, 311 aa)
  beta-D-fructose 6-phosphate + ATP = beta-D-fructose 1,6-bisphosphate + ADP + H(+)
- Fba, Fructose bisphosphate aldolase, class II (COG0191; EC 4.1.2.13): CAP31_RS00910 (WP_087445812.1, 354 aa), CAP31_RS03175 (WP_087446211.1, 403 aa), CAP31_RS04690 (WP_087446478.1, 392 aa)
  beta-D-fructose 1,6-bisphosphate = D-glyceraldehyde 3-phosphate + dihydroxyacetone phosphate
- Fba1, Fructose bisphosphate aldolase, class I (COG3588; EC 4.1.2.13): CAP31_RS09580 (WP_087447323.1, 339 aa)
  beta-D-fructose 1,6-bisphosphate = D-glyceraldehyde 3-phosphate + dihydroxyacetone phosphate
- TpiA, Triosephosphate isomerase (COG0149; EC 5.3.1.1): CAP31_RS02810 (WP_087446145.1, 251 aa)
  D-glyceraldehyde 3-phosphate = dihydroxyacetone phosphate
- GapA, Glyceraldehyde-3-phosphate dehydrogenase (COG0057; EC 1.2.1.12): CAP31_RS00925 (WP_087445815.1, 332 aa)
  D-glyceraldehyde 3-phosphate + phosphate + NAD(+) = (2R)-3-phospho-glyceroyl phosphate + NADH + H(+)
- Pgk, 3-phosphoglycerate kinase (COG0126; EC 2.7.2.3): CAP31_RS00920 (WP_087445814.1, 394 aa)
  (2R)-3-phosphoglycerate + ATP = (2R)-3-phospho-glyceroyl phosphate + ADP
- GpmI, Phosphoglycerate mutase, BPG-independent (COG0696; EC 5.4.2.12): CAP31_RS11000 (WP_087447576.1, 511 aa)
  (2R)-2-phosphoglycerate = (2R)-3-phosphoglycerate
- Eno, Enolase (COG0148; EC 4.2.1.11): CAP31_RS11710 (WP_087447697.1, 427 aa)
  (2R)-2-phosphoglycerate = phosphoenolpyruvate + H2O
- PykF, Pyruvate kinase (COG0469; EC 2.7.1.40): CAP31_RS00915 (WP_087445813.1, 480 aa), CAP31_RS09400 (WP_087447291.1, 624 aa)
  pyruvate + ATP = phosphoenolpyruvate + ADP + H(+)
Not found in this genome: Hxk (COG5026), OxdD (COG2140), PfkA (COG0205), Pfk2 (COG4809), FbaB (COG1830), GpmA (COG0588), ApgM (COG3635)
